AGORA2 Lactobacillus delbrueckii subsp lactis DSM 20072: Aminosugar metabolism
Organism: Lactobacillus delbrueckii subsp lactis DSM 20072
13 reactions and 11 genes.
Reactions are grouped by the subsystem they have in other AGORA2 strains.

reaction | equation | compartment | EC | gene rule | PMID
N-Acetylglucosamine-6-Phosphate Deacetylase | N-acetyl-D-glucosamine 6-phosphate(2-) + H2O → Acetate + D-Glucosamine 6-phosphate | cytoplasm | 3.5.1.25 | HMPREF5505_RS06180 | -
Glucosamine-6-Phosphate Deaminase | D-Glucosamine 6-phosphate + H2O → D-Fructose 6-phosphate + Ammonium | cytoplasm | 3.5.99.6 | HMPREF5505_RS05485 | -
Glutamine-Fructose-6-Phosphate Transaminase | D-Fructose 6-phosphate + L-glutamine → D-Glucosamine 6-phosphate + L-glutamate | cytoplasm | 2.6.1.16 | HMPREF5505_RS07435 | -
N-acetylgalactosamine-6-phosphate amidohydrolase | N-Acetyl-D-galactosamine 6-phosphate + H2O → Acetate + D-galactosamine-6-phosphate | cytoplasm | 3.5.1.25 | HMPREF5505_RS06180 | -
Hexosaminidase | N,N-diacetylchitobiose + H2O ⇌ 2 N-acetyl-D-glucosamine | cytoplasm | 3.2.1.52 | HMPREF5505_RS02710 | -
UDP-N-Acetylglucosamine Diphosphorylase | N-Acetyl-D-glucosamine 1-phosphate + H+ + UTP → Diphosphate + UDP-N-acetyl-alpha-D-glucosamine(2-) | cytoplasm | 2.7.7.23 | HMPREF5505_RS06730 and HMPREF5505_RS06730 | -
UDP-N-acetylglucosamine 2-epimerase | UDP-N-acetyl-alpha-D-glucosamine(2-) ⇌ UDP-N-acetyl-D-mannosamine | cytoplasm | 5.1.3.14 | HMPREF5505_RS07685 | -
beta-1,4-N-acetylmannosaminyltransferase | UDP-N-acetyl-D-mannosamine + Undecaprenyl diphospho N-acetyl-glucosamine ⇌ N-Acetyl-beta-D-mannosaminyl-1,4-N-acetyl-D- glucosaminyldiphosphoundecaprenol + H+ + UDP | cytoplasm | 2.4.1.187 | HMPREF5505_RS07195 | -
UDP-N-acetyl-D-glucosamine 2-epimerase (Hydrolysis) | H2O + UDP-N-acetyl-alpha-D-glucosamine(2-) ⇌ N-acetyl-D-mannosamine + H+ + UDP | cytoplasm | 3.2.1.183, 5.1.3.14, 5.1.3.7 | HMPREF5505_RS07685 | -
UDP-N-Acetylglucosamine 4-Epimerase | UDP-N-acetyl-alpha-D-glucosamine(2-) ⇌ UDP-N-acetyl-D-galactosamine(2-) | cytoplasm | 5.1.3.7 | - | -
UDP-N-acetylglucosamine acyltransferase | (R)-3-Hydroxytetradecanoyl-[acyl-carrier protein] + UDP-N-acetyl-alpha-D-glucosamine(2-) ⇌ acyl carrier protein + UDP-3-O-(3-hydroxytetradecanoyl)-N-acetylglucosamine | cytoplasm | 2.3.1.129 | HMPREF5505_RS01695 or HMPREF5505_RS09245 | -
UDP-N-acetylglucosamine 1-carboxyvinyltransferase (EC 2.5.1.7) | Phosphoenolpyruvate + UDP-N-acetyl-alpha-D-glucosamine(2-) ⇌ phosphate + UDP-N-acetyl-3-O-(1-carboxyvinyl)-D-glucosamine | cytoplasm | 2.5.1.7 | HMPREF5505_RS06765 | -
UDPgalactopyranose mutase | UDP-D-galactose(2-) → UDP-D-galacto-1,4-furanose | cytoplasm | 5.4.99.9 | HMPREF5505_RS04090 | -